Homologous recombination - Acidithiobacillus ferruginosus
KEGG pathway afer03440
Organism: Acidithiobacillus ferruginosus (Prokaryotes > Bacteria > other Pseudomonadota > Acidithiobacillus)
The steps and any description are KEGG's general ones. This genome's genes are matched to them by orthology.
Only part of this genome's gene assignments is listed here.
Class: Genetic Information Processing > Replication and repair

Homologous recombination (HR) is essential for the accurate repair of DNA double-strand breaks (DSBs), potentially lethal lesions. HR takes place in the late S-G2 phase of the cell cycle and involves the generation of a single-stranded region of DNA, followed by strand invasion, formation of a Holliday junction, DNA synthesis using the intact strand as a template, branch migration and resolution. It is investigated that RecA/Rad51 family proteins play a central role. The breast cancer susceptibility protein Brca2 and the RecQ helicase BLM (Bloom syndrome mutated) are tumor suppressors that maintain genome integrity, at least in part, through HR.

Genes
pnp (HF292_002710): polyribonucleotide nucleotidyltransferase [K00962; EC 2.7.7.8]
ruvC (HF292_000385): crossover junction endodeoxyribonuclease RuvC [K01159; EC 3.1.21.10]
polA (HF292_014225): DNA polymerase I [K02335; EC 2.7.7.7]
dnaE (HF292_006595): DNA polymerase III subunit alpha [K02337; EC 2.7.7.7]
dnaN (HF292_000010): DNA polymerase III subunit beta [K02338; EC 2.7.7.7]
dnaQ (HF292_002735): DNA polymerase III subunit epsilon [K02342; EC 2.7.7.7]
dnaX (HF292_007745): DNA polymerase III subunit gamma/tau [K02343; EC 2.7.7.7]
ssb (HF292_000870): single-stranded DNA-binding protein [K03111]
recA (HF292_005935): recombination protein RecA [K03553]
recD (HF292_012900): exodeoxyribonuclease V subunit alpha [K03581; EC 3.1.11.5]
recO (HF292_006375): DNA repair protein RecO (recombination protein O) [K03584]
recN (HF292_002985): DNA repair protein RecN (Recombination protein N) [K03631]
recG (HF292_003465): ATP-dependent DNA helicase RecG [K03655; EC 5.6.2.4]
